MapMan bin: Vesicle trafficking > endocytic trafficking > Retromer-mediated protein recycling > regulatory factor (SNX2)
Species: Setaria italica
Database: MapMan bin assignment (PLAZA 5.0)
Identifier: 22.4.2.3
Parent bin: Vesicle trafficking > endocytic trafficking > Retromer-mediated protein recycling

Genes assigned to this bin (3):
- Seita.3G207200
- Seita.3G280900
- Seita.5G365800
